Glycine biosynthesis in Halobacterium jilantaiense

Class: Amino-acid biosynthesis. Proteins placed by automatic annotation (unreviewed entries).

Sub-pathway: glycine from L-serine
Step 1 of 1: glycine hydroxymethyltransferase (EC 2.1.2.1). Genes: glyA (SAMN04487945_2890, A0A1I0QRR1)
  (6R)-5,10-methylene-5,6,7,8-tetrahydrofolate + glycine + H2O = (6S)-5,6,7,8-tetrahydrofolate + L-serine [RHEA:15481]
